A KEGG organism pathway
Organism: Corynebacterium sphenisci (Prokaryotes > Bacteria > Actinomycetota > Corynebacterium)
Derived from the reference map by orthology, which does not show that the pathway is active here.

## Interactions and regulation (reference wiring, genes placed by orthology)
Key: -> activation, -| inhibition, => induced expression, =| repressed expression, --- binding, -+- dissociation, ..> indirect effect, -/- lost interaction, ... state change.
CSPHI_04475 [iscS] -> CSPHI_09650 [TST]/CSPHI_11270 [TST]
CSPHI_04220 [moaD] --- CSPHI_04240 [moeZR]/CSPHI_05740 [moeZR]
CSPHI_04220 [moaD] -> CSPHI_04235 [MOCS2B]
CSPHI_04475 [iscS] -> CSPHI_04240 [moeZR]/CSPHI_05740 [moeZR]

## Genes
CSPHI_04475: cysteine desulfurase [K04487; EC 2.8.1.7]
CSPHI_09650: thiosulfate sulfurtransferase [K01011; EC 2.8.1.1, 2.8.1.2]
CSPHI_11270: rhodanese domain protein [K01011; EC 2.8.1.1, 2.8.1.2]
CSPHI_04480: thiouridylase [K00566; EC 2.8.1.13]
CSPHI_04235: molybdopterin converting factor [K03635; EC 2.8.1.12]
CSPHI_04250: molybdenum cofactor biosynthesis protein MoeA [K03639; EC 4.1.99.22]
CSPHI_07395: molybdenum cofactor biosynthesis protein MoeA [K03639; EC 4.1.99.22]
CSPHI_04220: molybdopterin biosynthesis protein MoaD2 [K03636]
CSPHI_04240: hypothetical protein [K21147; EC 2.7.7.80, 2.7.7.-, 2.8.1.11, 2.8.1.-]
CSPHI_05740: molybdopterin biosynthesis-like protein MoeZ [K21147; EC 2.7.7.80, 2.7.7.-, 2.8.1.11, 2.8.1.-]
CSPHI_04245: molybdenum cofactor biosynthesis protein MoaC [K03637; EC 4.6.1.17]
CSPHI_05750: thiamine biosynthesis protein ThiS [K03154]

This pathway is Sulfur relay system - Corynebacterium sphenisci.
KEGG pathway csph04122
Class: Genetic Information Processing > Folding, sorting and degradation
